# Pinene, camphor and geraniol degradation - Sinirhodobacter sp. HNIBRBA609
KEGG pathway sinr00907
Organism: Sinirhodobacter sp. HNIBRBA609 (Prokaryotes > Bacteria > Alphaproteobacteria > Paenirhodobacter)
Projected from a reference pathway through KEGG orthologs, so not all of it need apply to this organism.
Class: Metabolism > Metabolism of terpenoids and polyketides

Reactions:
* 3-Hydroxy-3-(4-methylpent-3-en-1-yl)glutaryl-CoA => 7-Methyl-3-oxo-6-octenoyl-CoA. 3-Hydroxy-3-(4-methylpent-3-en-1-yl)glutaryl-CoA <=> 7-Methyl-3-oxo-6-octenoyl-CoA + Acetate (R08090, EC 4.1.3.4). Catalysed by hydroxymethylglutaryl-CoA lyase: O5O51_09305.
* (2E)-5-Methylhexa-2,4-dienoyl-CoA => 3-Hydroxy-5-methylhex-4-enoyl-CoA. (2E)-5-Methylhexa-2,4-dienoyl-CoA + H2O <=> 3-Hydroxy-5-methylhex-4-enoyl-CoA (R08093, EC 4.2.1.17). Catalysed by 3-hydroxyacyl-CoA dehydrogenase / enoyl-CoA hydratase / 3-hydroxybutyryl-CoA epimerase: O5O51_12305.
* 3-Hydroxy-5-methylhex-4-enoyl-CoA => 5-Methyl-3-oxo-4-hexenoyl-CoA. 3-Hydroxy-5-methylhex-4-enoyl-CoA + NAD+ <=> 5-Methyl-3-oxo-4-hexenoyl-CoA + NADH + H+ (R08094, EC 1.1.1.35). Catalysed by 3-hydroxyacyl-CoA dehydrogenase / enoyl-CoA hydratase / 3-hydroxybutyryl-CoA epimerase: O5O51_12305.
* cis-2-Methyl-5-isopropylhexa-2,5-dienoyl-CoA => 3-Hydroxy-2,6-dimethyl-5-methylene-heptanoyl-CoA. cis-2-Methyl-5-isopropylhexa-2,5-dienoyl-CoA + H2O <=> 3-Hydroxy-2,6-dimethyl-5-methylene-heptanoyl-CoA (R06411, EC 4.2.1.17). Catalysed by 3-hydroxyacyl-CoA dehydrogenase / enoyl-CoA hydratase / 3-hydroxybutyryl-CoA epimerase: O5O51_12305.
* trans-2-Methyl-5-isopropylhexa-2,5-dienoyl-CoA => 3-Hydroxy-2,6-dimethyl-5-methylene-heptanoyl-CoA. trans-2-Methyl-5-isopropylhexa-2,5-dienoyl-CoA + H2O <=> 3-Hydroxy-2,6-dimethyl-5-methylene-heptanoyl-CoA (R06412, EC 4.2.1.17). Catalysed by 3-hydroxyacyl-CoA dehydrogenase / enoyl-CoA hydratase / 3-hydroxybutyryl-CoA epimerase: O5O51_12305.
